Organism: Micromonas commoda
Source: MapMan bin assignment (PLAZA 5.0)

Genes assigned to this bin (4):
MCO15G416, MCO11G266, MCO05G646, MCO05G417

MapMan bin: Cell wall organisation > lignin > monolignol biosynthesis > Cyt-P450 hydroxylase scaffold protein (MSBP)
Identifier: 21.6.1.9
Parent bin: Cell wall organisation > lignin > monolignol biosynthesis
